Selenocysteinyl-tRNA(Sec) biosynthesis in Desulfobulbus propionicus DSM 2032

Class: Aminoacyl-tRNA biosynthesis. Proteins placed by automatic annotation (unreviewed entries).

Sub-pathway: L-seryl-tRNA(Sec) from L-serine and tRNA(Sec)
Step 1 of 1: serine--tRNA ligase (EC 6.1.1.11). Genes: serS (Despr_2927, A0A7U3YPB6)
  tRNA(Sec) + L-serine + ATP = L-seryl-tRNA(Sec) + AMP + diphosphate + H(+) [RHEA:42580]
  tRNA(Ser) + L-serine + ATP = L-seryl-tRNA(Ser) + AMP + diphosphate + H(+) [RHEA:12292]

Sub-pathway: selenocysteinyl-tRNA(Sec) from L-seryl-tRNA(Sec) (bacterial route)
Step 1 of 1: L-seryl-tRNA(Sec) selenium transferase (EC 2.9.1.1). Genes: selA (Despr_2331, A0A7U4DPV6)
  L-seryl-tRNA(Sec) + selenophosphate + H(+) = L-selenocysteinyl-tRNA(Sec) + phosphate [RHEA:22728]
